Aminoacyl-tRNA biosynthesis in unclassified Odoribacteraceae (metagenomic species pangenome msp_1870)
Subsystem of Gut microbiome atlas model msp_1870, a genome-scale metabolic model of unclassified Odoribacteraceae (metagenomic species pangenome msp_1870). It holds 18 reactions.
The model file names no subsystems; reactions are grouped by the subsystem or pathway that their identifiers have in BiGG, VMH, KEGG or MetaCyc, so a group may be only a fragment of its pathway.

1. L-Tyrosine:tRNA(Tyr) ligase (AMP-forming) (rxn06280), EC 6.1.1.1
   ATP + H+ + L-Tyrosine + tRNA(Tyr) => PPi + AMP + L-Tyrosyl-tRNA(Tyr)  (cytosol)

2. L-Alanine:tRNA(Ala) ligase (AMP-forming) (rxn06300), EC 6.1.1.7
   ATP + L-Alanine + H+ + tRNA(Ala) => PPi + AMP + L-Alanyl-tRNA  (cytosol)

3. L-Arginine:tRNA(Arg) ligase (AMP-forming) (rxn06432), EC 6.1.1.19
   ATP + L-Arginine + H+ + tRNA(Arg) => PPi + AMP + L-Arginyl-tRNA  (cytosol)

4. L-Asparagine:tRNA(Asn) ligase (AMP-forming) (rxn06434), EC 6.1.1.22
   ATP + H+ + L-Asparagine + tRNA(Asn) => PPi + AMP + Asn-tRNA(Asn)  (cytosol)

5. L-Cysteine:tRNA(Cys) ligase (AMP-forming) (rxn06435), EC 6.1.1.16
   ATP + H+ + L-Cysteine + tRNA(Cys) => PPi + AMP + L-Cysteinyl-tRNA(Cys)  (cytosol)

6. L-Glutamine:tRNA(Gln) ligase (AMP-forming) (rxn06437), EC 6.1.1.18
   ATP + L-Glutamine + H+ + tRNA(Gln) => PPi + AMP + Gln-tRNA(Gln)  (cytosol)

7. Glycine:tRNA(Gly) ligase (AMP-forming) (rxn06438), EC 6.1.1.14
   ATP + Glycine + H+ + tRNA(Gly) => PPi + AMP + Glycyl-tRNA(Gly)  (cytosol)

8. L-Histidine:tRNA(His) ligase (AMP-forming) (rxn06439), EC 6.1.1.21
   ATP + H+ + L-Histidine + tRNA(His) => PPi + AMP + L-Histidyl-tRNA(His)  (cytosol)

9. L-Isoleucine:tRNA(Ile) ligase (AMP-forming) (rxn06440), EC 6.1.1.5
   ATP + H+ + L-Isoleucine + tRNA(Ile) => PPi + AMP + L-Isoleucyl-tRNA(Ile)  (cytosol)

10. L-Leucine:tRNA(Leu) ligase (AMP-forming) (rxn06441), EC 6.1.1.4
   ATP + H+ + L-Leucine + tRNA(Leu) => PPi + AMP + L-Leucyl-tRNA  (cytosol)

11. L-Methionine:tRNAMet ligase (AMP-forming) (rxn06443), EC 6.1.1.10
   ATP + L-Methionine + H+ + tRNA(Met) => PPi + AMP + L-Methionyl-tRNA  (cytosol)

12. L-Phenylalanine:tRNA(Ala) ligase (AMP-forming) (rxn06444), EC 6.1.1.20
   ATP + L-Phenylalanine + H+ + tRNA(Phe) => PPi + AMP + L-Phenylalanyl-tRNA(Phe)  (cytosol)

13. L-Proline:tRNA(Pro) ligase (AMP-forming) (rxn06445), EC 6.1.1.15
   ATP + H+ + L-Proline + tRNA(Pro) => PPi + AMP + L-Prolyl-tRNA(Pro)  (cytosol)

14. L-Serine:tRNA(Ser) ligase (AMP-forming) (rxn06446), EC 6.1.1.11
   ATP + L-Serine + tRNA(Ser) => PPi + AMP + L-Seryl-tRNA(Ser)  (cytosol)

15. L-Threonine:tRNA(Thr) ligase (AMP-forming) (rxn06447), EC 6.1.1.3
   ATP + L-Threonine + tRNA(Thr) => PPi + AMP + L-Threonyl-tRNA(Thr)  (cytosol)

16. L-Tryptophan -tRNA(Trp) ligase (AMP-forming) (rxn06448), EC 6.1.1.2
   ATP + L-Tryptophan + H+ + tRNA(Trp) => PPi + AMP + L-Tryptophanyl-tRNA(Trp)  (cytosol)

17. L-Valine:tRNAVal ligase (AMP-forming) (rxn06449), EC 6.1.1.9
   ATP + H+ + L-Valine + tRNA(Val) => PPi + AMP + L-Valyl-tRNA(Val)  (cytosol)

18. L-Aspartate:tRNA(Asp) ligase (AMP-forming) (rxn06936), EC 6.1.1.12, 6.1.1.23
   ATP + L-Aspartate + H+ + tRNA(Asp) => PPi + AMP + L-Aspartyl-tRNA(Asp)  (cytosol)